L-phenylalanine degradation in Celeribacter neptunius

Class: Amino-acid degradation. Proteins placed by automatic annotation (unreviewed entries).

Other members. Genes: SAMN04487991_2326 (A0A1I3S4A7)
